Ergot alkaloid biosynthesis in Cadophora malorum

Class: Alkaloid biosynthesis. Proteins placed by automatic annotation (unreviewed entries).

Other members. Genes: IFR04_013953 (A0A8H7T5L5), IFR04_006069 (A0A8H7TJH1)
